3-dehydroquinate biosynthesis I

Organism: Eutrema salsugineum
Source: EsalsugineumCyc enzyme list, placed on PMN pathways by enzyme name (computationally predicted pathway/genome database)

Reaction steps:
1. phosphoenolpyruvate + D-erythrose 4-phosphate + H2O => 3-deoxy-D-arabino-heptulosonate 7-phosphate + phosphate (EC 2.5.1.54; DAHPSYN-RXN)
   enzyme: 3-deoxy-7-phosphoheptulonate synthase, encoded by THHALV10007380M.G, THHALV10024923M.G, THHALV10024959M.G
2. 3-deoxy-D-arabino-heptulosonate 7-phosphate => 3-dehydroquinate + phosphate (EC 4.2.3.4; 3-DEHYDROQUINATE-SYNTHASE-RXN)
   enzyme: 3-dehydroquinate synthase, encoded by THHALV10004219M.G

Genes (4): THHALV10007380M.G, THHALV10024923M.G, THHALV10024959M.G, THHALV10004219M.G

Identifier: PWY-6164
Pathway class: 3-Dehydroquinate Biosynthesis
Part of: chorismate biosynthesis I
Linked pathways: D-erythrose 4-phosphate -> pentose phosphate pathway (non-oxidative branch); 3-dehydroquinate -> chorismate biosynthesis from 3-dehydroquinate; phosphoenolpyruvate -> Glycolysis
Evidence in the reference record: experimental

Summary (from the reference record of this pathway):
Chorismate is an intermediate in the synthesis of three amino acids: L-phenylalanine, L-tyrosine and L-tryptophan. In addition it is a precursor of folic acid, ubiquinone, menaquinone, and enterochelin [PMID 4200844]. Chorismate is synthesized from 3-dehydroquinate, which can be synthesized in different pathways in different organisms. In this pathway, which describes 3-dehydroquinate biosynthesis in bacteria, it is synthesized from the common central metabolism intermediate D-erythrose 4-phosphate in two steps. The pathway describes the first part of the shikimate pathway (see chorismate biosynthesis I), and is found in prokaryotes (mostly bacteria) and several eukaryotes, including ascomycete fungi, apicomplexans, plants and algae [PMID 16963634]. In Escherichia coli, the first reaction in the pathway is catalyzed by three separate enzymes, each of which is subject to feedback inhibition by one of the three amino acids that are synthesized from chorismate - L-phenylalanine, L-tyrosine and L-tryptophan. The enzyme subject to regulation by tryptophan (encoded by aroH) cannot be inhibited more than 60 percent, ensuring that sufficient enzymatic activity is present to permit synthesis of the other four metabolites synthesized from chorismate even in the presence of all three amino acids.
